Disease: Familial Partial Lipodystrophy Type 8
Species: Mus musculus
Database: Rat Genome Database disease ontology annotations
Description: An autosomal dominant disorder characterized by abnormal distribution of subcutaneous adipose tissue. Caused by heterozygous mutation in the ADRA2A gene on chromosome 10q25.
Identifier: DOID:9007068
Synonyms: ADRA2A-related condition; FPLD8
Parent terms: is a familial partial lipodystrophy
Evidence codes: ISO sequence orthology

Genes annotated directly (1):
- Adra2a (adrenergic receptor, alpha 2a): ISO from OMIM; ISO from ClinVar PMID:25741868
